Organism: Ananas comosus
Source: PlantRegMap
Method: promoter scan with the factor's binding motif, no further support

Genes with the motif in their promoter (1036):
Aco014416, Aco019997, Aco029463, Aco010958, Aco007878, Aco021511, Aco009803, Aco003130, Aco031560, Aco026689, Aco003163, Aco008126, Aco026498, Aco026262, Aco001696, Aco006545, Aco021757, Aco002294, Aco011134, Aco021672, Aco000813, Aco009450, Aco031049, Aco020565, Aco002618,
Aco008764, Aco012083, Aco013811, Aco001860, Aco023858, Aco013908, Aco027157, Aco001846, Aco020598, Aco005213, Aco013165, Aco006987, Aco029270, Aco016431, Aco022124, Aco005378, Aco012364, Aco020053, Aco017087, Aco023898, Aco001841, Aco027167, Aco003045, Aco002943, Aco019204,
Aco017493, Aco030455, Aco023703, Aco013094, Aco031650, Aco017142, Aco018138, Aco009383, Aco008986, Aco021583, Aco007257, Aco005359, Aco016646, Aco012424, Aco018623, Aco004479, Aco016557, Aco011418, Aco012759, Aco028545, Aco001695, Aco007729, Aco017150, Aco005172, Aco014335,
Aco031384, Aco021759, Aco010447, Aco014198, Aco022399, Aco007281, Aco021652, Aco002621, Aco008564, Aco016354, Aco017703, Aco021444, Aco014959, Aco012894, Aco001516, Aco026183, Aco004417, Aco001945, Aco001021, Aco030798, Aco016230, Aco009636, Aco016558, Aco015429, Aco024287,
Aco025853, Aco016767, Aco008850, Aco007882, Aco011407, Aco000337, Aco013001, Aco015399, Aco013304, Aco012948, Aco021120, Aco020863, Aco020779, Aco009158, Aco009772, Aco025579, Aco022690, Aco015831, Aco001146, Aco016543, Aco022736, Aco013606, Aco023119, Aco003714, Aco003601,
Aco018291, Aco007863, Aco014690, Aco031170, Aco012583, Aco009625, Aco025633, Aco007479, Aco002059, Aco026181, Aco024651, Aco000788, Aco018386, Aco022585, Aco031583, Aco012597, Aco014650, Aco018484, Aco022807, Aco004968, Aco030343, Aco013266, Aco012346, Aco009267, Aco008862,
Aco002375, Aco007223, Aco004619, Aco004231, Aco015999, Aco008579, Aco013295, Aco007333, Aco005745, Aco022904, Aco005657, Aco023435, Aco017876, Aco000379, Aco013943, Aco017906, Aco005501, Aco004071, Aco029389, Aco000653, Aco007301, Aco024205, Aco009069, Aco017688, Aco004714,
Aco006037, Aco011914, Aco009886, Aco009030, Aco003757, Aco000702, Aco000803, Aco003523, Aco001926, Aco015739, Aco016403, Aco006254, Aco015022, Aco001269, Aco015464, Aco010173, Aco008068, Aco026468, Aco023137, Aco021760, Aco010150, Aco015256, Aco010501, Aco007438, Aco017342,
Aco022874, Aco007207, Aco001856, Aco014047, Aco012235, Aco003659, Aco030589, Aco015236, Aco005440, Aco001251, Aco014732, Aco015842, Aco004874, Aco001253, Aco022247, Aco020009, Aco017351, Aco014656, Aco023473, Aco014404, Aco005780, Aco015977, Aco023209, Aco007973, Aco018526,
Aco004772, Aco022512, Aco000654, Aco030284, Aco006600, Aco009845, Aco014636, Aco019432, Aco011055, Aco027810, Aco004857, Aco005585, Aco006446, Aco017771, Aco002074, Aco002634, Aco018917, Aco020812, Aco024468, Aco024538, Aco031323, Aco004156, Aco026401, Aco017872, Aco002938,
Aco006747, Aco013166, Aco028672, Aco023835, Aco007488, Aco000786, Aco008311, Aco027592, Aco005649, Aco013888, Aco003720, Aco004837, Aco005758, Aco016688, Aco017630, Aco013939, Aco014073, Aco028076, Aco028812, Aco029102, Aco013466, Aco014225, Aco027381, Aco012765, Aco030427,
Aco007587, Aco022712, Aco017411, Aco018614, Aco013105, Aco025035, Aco004929, Aco009326, Aco010165, Aco022615, Aco004530, Aco018300, Aco020613, Aco027284, Aco020387, Aco016501, Aco031476, Aco001711, Aco015436, Aco011525, Aco023212, Aco031352, Aco020083, Aco024004, Aco006708,
Aco014139, Aco029833, Aco004982, Aco007699, Aco028757, Aco019264, Aco011913, Aco012363, Aco013927, Aco019792, Aco022852, Aco023498, Aco017410, Aco008356, Aco011170, Aco023813, Aco020680, Aco009909, Aco025555, Aco010575, Aco025377, Aco031570, Aco031186, Aco008572, Aco001543,
Aco020275, Aco000603, Aco018248, Aco000370, Aco027363, Aco008254, Aco014784, Aco014890, Aco018133, Aco019704, Aco014601, Aco022645, Aco025963, Aco014743, Aco010666, Aco004126, Aco028785, Aco027610, Aco011528, Aco008465, Aco007969, Aco013926, Aco000691, Aco025356, Aco029104,
Aco029634, Aco023613, Aco002831, Aco030368, Aco024159, Aco011671, Aco012325, Aco029700, Aco030670, Aco028994, Aco022525, Aco028751, Aco007413, Aco006887, Aco004825, Aco005691, Aco006217, Aco014512, Aco000471, Aco026187, Aco006344, Aco012751, Aco006432, Aco010936, Aco030421,
Aco000300, Aco020509, Aco025353, Aco016951, Aco007784, Aco008612, Aco019069, Aco010395, Aco007717, Aco025575, Aco030414, Aco014729, Aco022195, Aco013795, Aco000783, Aco010965, Aco029713, Aco015603, Aco005354, Aco011335, Aco005239, Aco019139, Aco011964, Aco027976, Aco000915,
Aco020035, Aco012097, Aco029820, Aco016026, Aco013999, Aco009454, Aco000619, Aco013128, Aco024278, Aco002250, Aco016638, Aco018397, Aco003454, Aco015683, Aco027752, Aco031178, Aco026795, Aco015858, Aco012792, Aco013482, Aco014253, Aco016092, Aco002323, Aco000795, Aco031070,
Aco026422, Aco019719, Aco004612, Aco007761, Aco026043, Aco009504, Aco005874, Aco029474, Aco010112, Aco002009, Aco025877, Aco027394, Aco006569, Aco011905, Aco013749, Aco010071, Aco030165, Aco022058, Aco017551, Aco016074, Aco027193, Aco002347, Aco002332, Aco022954, Aco013657,
Aco029374, Aco019413, Aco010789, Aco002138, Aco010374, Aco003066, Aco003040, Aco006490, Aco014278, Aco022837, Aco009344, Aco016315, Aco009919, Aco013572, Aco001274, Aco006646, Aco000756, Aco013420, Aco003136, Aco002919, Aco002165, Aco019452, Aco002403, Aco005076, Aco010829,
Aco023745, Aco007367, Aco008633, Aco014853, Aco000274, Aco001384, Aco024544, Aco027705, Aco021288, Aco024071, Aco011078, Aco002348, Aco010922, Aco008591, Aco011640, Aco006116, Aco004572, Aco010564, Aco003973, Aco030749, Aco017986, Aco012636, Aco031166, Aco006489, Aco022283,
Aco019341, Aco016141, Aco003244, Aco008372, Aco006297, Aco013785, Aco002135, Aco010017, Aco022261, Aco016312, Aco002055, Aco030573, Aco014184, Aco009433, Aco029254, Aco016249, Aco026304, Aco002115, Aco009549, Aco013631, Aco029288, Aco016972, Aco003424, Aco030290, Aco005197,
Aco022480, Aco019932, Aco007657, Aco014454, Aco008965, Aco012588, Aco004531, Aco025568, Aco027408, Aco016240, Aco006513, Aco029040, Aco003155, Aco013079, Aco026967, Aco011158, Aco030857, Aco002885, Aco013210, Aco021787, Aco002078, Aco030153, Aco004938, Aco007735, Aco023888,
Aco018118, Aco002521, Aco023740, Aco016264, Aco015433, Aco014939, Aco025199, Aco019042, Aco012035, Aco007297, Aco015793, Aco000014, Aco018424, Aco009028, Aco005472, Aco022068, Aco030283, Aco013056, Aco016752, Aco012280, Aco013706, Aco014199, Aco015309, Aco015671, Aco019888,
Aco017975, Aco009270, Aco008734, Aco024546, Aco031192, Aco000391, Aco021765, Aco026561, Aco012607, Aco001570, Aco011925, Aco031370, Aco004537, Aco010263, Aco015517, Aco030420, Aco006658, Aco006233, Aco007989, Aco003294, Aco013425, Aco029035, Aco018523, Aco005075, Aco016852,
Aco014266, Aco006955, Aco002505, Aco027520, Aco026759, Aco023505, Aco015803, Aco012692, Aco004125, Aco016984, Aco008873, Aco016773, Aco022571, Aco018574, Aco004622, Aco015812, Aco006956, Aco014088, Aco008803, Aco009771, Aco010794, Aco022301, Aco008331, Aco029808, Aco008868,
Aco022737, Aco029242, Aco009674, Aco016472, Aco002108, Aco011873, Aco004317, Aco029302, Aco007124, Aco019918, Aco018812, Aco004684, Aco003067, Aco004433, Aco016860, Aco007906, Aco017725, Aco010421, Aco004687, Aco017801, Aco004392, Aco010313, Aco028349, Aco011482, Aco011522,
Aco011174, Aco018852, Aco004069, Aco030627, Aco008878, Aco012038, Aco027128, Aco007834, Aco017335, Aco014348, Aco005918, Aco014286, Aco024078, Aco028696, Aco003537, Aco014232, Aco014568, Aco008207, Aco023812, Aco021357, Aco001788, Aco000184, Aco031746, Aco027850, Aco024157,
Aco016033, Aco001526, Aco000781, Aco003069, Aco002580, Aco016670, Aco018229, Aco028241, Aco008421, Aco013756, Aco025748, Aco016313, Aco017312, Aco018097, Aco021969, Aco003967, Aco011113, Aco014574, Aco018848, Aco026522, Aco027227, Aco021525, Aco024022, Aco027225, Aco030308,
Aco002429, Aco017174, Aco006286, Aco010377, Aco018316, Aco010806, Aco028000, Aco016042, Aco002949, Aco013662, Aco003094, Aco008300, Aco008912, Aco013905, Aco004644, Aco012821, Aco017520, Aco024925, Aco024877, Aco002931, Aco012967, Aco008353, Aco029719, Aco000155, Aco016065,
Aco020823, Aco023405, Aco015519, Aco003871, Aco013381, Aco024150, Aco031338, Aco000618, Aco012084, Aco007720, Aco006123, Aco005131, Aco023097, Aco026629, Aco001824, Aco017377, Aco007801, Aco027432, Aco024637, Aco023568, Aco009569, Aco020140, Aco013150, Aco004160, Aco010739,
Aco011277, Aco002435, Aco014864, Aco013917, Aco028070, Aco010143, Aco011962, Aco021384, Aco002354, Aco030544, Aco000122, Aco025982, Aco000277, Aco003013, Aco000182, Aco008771, Aco021100, Aco001000, Aco020679, Aco000833, Aco014763, Aco015448, Aco011247, Aco021116, Aco029273,
Aco004352, Aco019217, Aco002152, Aco019299, Aco000360, Aco016259, Aco010413, Aco027017, Aco010428, Aco024206, Aco030709, Aco015449, Aco017988, Aco015548, Aco029436, Aco016854, Aco012498, Aco015800, Aco004635, Aco015393, Aco014261, Aco013258, Aco027722, Aco028243, Aco004838,
Aco007377, Aco014883, Aco015115, Aco030766, Aco005331, Aco020907, Aco001061, Aco030520, Aco008689, Aco010562, Aco005473, Aco018679, Aco002728, Aco021612, Aco004307, Aco002496, Aco002691, Aco029947, Aco004516, Aco008393, Aco006721, Aco009048, Aco002482, Aco003814, Aco018625,
Aco029265, Aco011533, Aco014733, Aco019761, Aco005115, Aco031849, Aco018626, Aco013317, Aco030735, Aco010012, Aco010326, Aco001289, Aco001078, Aco023308, Aco031893, Aco013253, Aco031392, Aco016565, Aco014973, Aco014626, Aco005888, Aco004614, Aco027210, Aco022948, Aco013338,
Aco012002, Aco006848, Aco027287, Aco018496, Aco011356, Aco025294, Aco019334, Aco001091, Aco013101, Aco013473, Aco013285, Aco008712, Aco000832, Aco007095, Aco011011, Aco017178, Aco014358, Aco012051, Aco014908, Aco018027, Aco017343, Aco006512, Aco013124, Aco009724, Aco018040,
Aco012674, Aco008833, Aco012994, Aco031028, Aco020632, Aco026650, Aco015814, Aco001859, Aco005570, Aco000651, Aco013155, Aco000195, Aco026628, Aco003403, Aco016785, Aco026788, Aco013383, Aco005997, Aco031666, Aco011706, Aco024265, Aco010039, Aco016450, Aco019438, Aco015906,
Aco001581, Aco015871, Aco028383, Aco008676, Aco021905, Aco027656, Aco029240, Aco002088, Aco008117, Aco013408, Aco025864, Aco002971, Aco014330, Aco015686, Aco021318, Aco019123, Aco031832, Aco006685, Aco021854, Aco009217, Aco022103, Aco010268, Aco001388, Aco011685, Aco017336,
Aco005225, Aco018582, Aco009792, Aco002726, Aco008360, Aco023695, Aco026053, Aco011516, Aco007908, Aco006521, Aco004193, Aco011830, Aco007038, Aco008141, Aco021042, Aco000791, Aco016363, Aco015627, Aco003619, Aco010083, Aco014522, Aco017477, Aco023222, Aco012543, Aco009542,
Aco025168, Aco028811, Aco027813, Aco029172, Aco004424, Aco017950, Aco014142, Aco029246, Aco001233, Aco020027, Aco014379, Aco001092, Aco019313, Aco013576, Aco030435, Aco002822, Aco014964, Aco007716, Aco001965, Aco028425, Aco028829, Aco008293, Aco010192, Aco019516, Aco021676,
Aco024556, Aco029257, Aco016575, Aco006860, Aco021119, Aco008310, Aco001189, Aco011580, Aco009959, Aco004805, Aco004162, Aco000007, Aco007559, Aco016185, Aco002305, Aco030687, Aco004304, Aco012049, Aco019272, Aco006700, Aco000678, Aco001243, Aco000270, Aco017757, Aco020100,
Aco001411, Aco016110, Aco022111, Aco014645, Aco031142, Aco028248, Aco018676, Aco005974, Aco023864, Aco020326, Aco014473, Aco007624, Aco011719, Aco016743, Aco016657, Aco022612, Aco017702, Aco000855, Aco029718, Aco012506, Aco003941, Aco024286, Aco023790, Aco018879, Aco013341,
Aco027724, Aco016574, Aco026387, Aco029181, Aco002558, Aco015035, Aco030765, Aco030389, Aco003807, Aco022083, Aco031813

Regulon: Aco016984 targets
